# Protein homeostasis > proteolysis > protease inhibitor activities > PR6 protease inhibitor

Organism: Acer truncatum
Source: MapMan bin assignment (PLAZA 5.0)

Genes assigned to this bin (10):
- Atru.chr2.229
- Atru.chr4.1919
- Atru.chr4.2204
- Atru.chr4.2205
- Atru.chr4.2206
- Atru.chr4.2207
- Atru.chr4.2208
- Atru.chr5.1613
- Atru.chr8.2017
- Atru.chr8.2026

Identifier: 19.4.6.4
Parent bin: Protein homeostasis > proteolysis > protease inhibitor activities
